Polyprenyl Metabolism in Demequina lutea NBRC 106155
Subsystem of EMBL GEMs Demequina lutea NBRC 106155, a genome-scale metabolic model of Demequina lutea NBRC 106155. It holds 5 reactions and 2 genes.
The model file names no subsystems; reactions are grouped by the subsystem or pathway that their identifiers have in BiGG, VMH, KEGG or MetaCyc, so a group may be only a fragment of its pathway.

- Farnesyl diphosphate + 7 Isopentenyl diphosphate -> 7 Diphosphate + (E,E,E,E,E,E,E,Z,Z) Decaprenyl diphosphate in the cytosol. DCPDPS, no gene assigned.
- Isopentenyl diphosphate + (E,E,E,E,E,E,E,Z,Z) Decaprenyl diphosphate -> Diphosphate + Undecaprenyl diphosphate in the cytosol. UDPDPS2, encoded by WP_062075327.1.
- Farnesyl diphosphate + 7 Isopentenyl diphosphate -> 7 Diphosphate + All trans Decaprenyl diphosphate in the cytosol. Decaprenyl synthase (EC 2.5.1.91), no gene assigned.
- Isopentenyl diphosphate + All trans Decaprenyl diphosphate -> Diphosphate + Undecaprenyl diphosphate in the cytosol. Undecaprenyl-diphosphate synthase, encoded by WP_062075327.1.
- 2-C-methyl-D-erythritol 2,4-cyclodiphosphate + H+ -> 1-hydroxy-2-methyl-2-(E)-butenyl 4-diphosphate + H2O in the cytosol. 2C-methyl-D-erythritol 2,4 cyclodiphosphate dehydratase, encoded by WP_083971896.1.

Genes: WP_083971896.1, WP_062075327.1